Lipid IV(A) biosynthesis in Marinobacter nauticus VT8

Class: Glycolipid biosynthesis. Proteins placed by automatic annotation (unreviewed entries).

Sub-pathway: lipid IV(A) from (3R)-3-hydroxytetradecanoyl-[acyl-carrier-protein] and UDP-N-acetyl-alpha-D-glucosamine
Step 1 of 6: acyl-[acyl-carrier-protein]--UDP-N-acetylglucosamine O-acyltransferase (EC 2.3.1.129). Genes: lpxA (Maqu_2536, A1U3P2)
  a (3R)-hydroxyacyl-[ACP] + UDP-N-acetyl-alpha-D-glucosamine = a UDP-3-O-[(3R)-3-hydroxyacyl]-N-acetyl-alpha-D-glucosamine + holo-[ACP] [RHEA:67812]
Step 6 of 6: tetraacyldisaccharide 4'-kinase (EC 2.7.1.130). Genes: lpxK (Maqu_1740, A1U1F5)
  a lipid A disaccharide + ATP = a lipid IVA + ADP + H(+) [RHEA:67840]
